L-valine biosynthesis in Psychroflexus salarius

Class: Amino-acid biosynthesis. Proteins placed by automatic annotation (unreviewed entries).

Sub-pathway: L-valine from pyruvate
Step 4 of 4: branched-chain-amino-acid transaminase (EC 2.6.1.42). Genes: SAMN05444278_10772 (A0A1M4X2B8)
  L-valine + 2-oxoglutarate = 3-methyl-2-oxobutanoate + L-glutamate [RHEA:24813]
  L-isoleucine + 2-oxoglutarate = (S)-3-methyl-2-oxopentanoate + L-glutamate [RHEA:24801]
  L-leucine + 2-oxoglutarate = 4-methyl-2-oxopentanoate + L-glutamate [RHEA:18321]
